Membrane bioenergetics in Bradyrhizobium lablabi CCBAU 23086
Subsystem of EMBL GEMs Bradyrhizobium lablabi CCBAU 23086, a genome-scale metabolic model of Bradyrhizobium lablabi CCBAU 23086. It holds 3 reactions and 1 gene.
The model file names no subsystems; reactions are grouped by the subsystem or pathway that their identifiers have in BiGG, VMH, KEGG or MetaCyc, so a group may be only a fragment of its pathway.

- FMN + H+ + NADPH -> NADP+ + Flavin mononucleotide reduced in the cytosol. FMN reductase  NADPH dependent, no gene assigned.
- H+ + NADH + Menaquinone 7 -> NAD+ + Menaquinol 7 in the cytosol. NADH dehydrogenase  Menaquinone 7  no proton, encoded by WP_057860464.1.
- 2 H+ [cytosol] + Nitrate [cytosol] + Menaquinol 7 [cytosol] -> H2O [cytosol] + Nitrite [cytosol] + 2 H+ [extracellular space] + Menaquinone 7 [cytosol]. Nitrate reductase, no gene assigned.